Organism: Lotus japonicus
Source: MapMan bin assignment (MapMan store resource 543)

Genes assigned to this bin (2):
- lotjagi1g1v0252100
- lotjagi3g1v0156200

MapMan bin: Coenzyme metabolism > tetrahydrofolate metabolism > p-aminobenzoate biosynthesis > aminodeoxychorismate lyase
Identifier: 7.5.1.2
Parent bin: Coenzyme metabolism > tetrahydrofolate metabolism > p-aminobenzoate biosynthesis
